Transport, extracellular in Thermomonospora curvata DSM 43183
Subsystem of EMBL GEMs Thermomonospora curvata DSM 43183, a genome-scale metabolic model of Thermomonospora curvata DSM 43183. It holds 27 reactions and 18 genes.
The model file names no subsystems; reactions are grouped by the subsystem or pathway that their identifiers have in BiGG, VMH, KEGG or MetaCyc, so a group may be only a fragment of its pathway.

- Acetaldehyde [extracellular space] <-> Acetaldehyde [cytosol]. Acetaldehyde reversible transport, spontaneous (no gene).
- L-Arginine [extracellular space] + H+ [extracellular space] -> L-Arginine [cytosol] + H+ [cytosol]. L arganine reversible transport via proton symport, encoded by WP_012852116.1.
- L-Arginine [extracellular space] <-> L-Arginine [cytosol]. ARGtiDF, encoded by WP_083789997.1.
- Benzoate [extracellular space] <-> Benzoate [cytosol]. Benzoate transport (diffusion), spontaneous (no gene).
- CO2 [extracellular space] <-> CO2 [cytosol]. CO2 transporter via diffusion, spontaneous (no gene).
- ATP [cytosol] + H2O [cytosol] + Deoxyribose [extracellular space] -> ADP [cytosol] + H+ [cytosol] + Phosphate [cytosol] + Deoxyribose [cytosol]. Deoxyribose transport via ABC system, no gene assigned.
- Ethanolamine [extracellular space] <-> Ethanolamine [cytosol]. Ethanolamine transport via diffusion  extracellular, no gene assigned.
- D-Glyceraldehyde [extracellular space] <-> D-Glyceraldehyde [cytosol]. Glyceraldehyde facilitated diffusion, encoded by WP_012851582.1.
- Glycerol [cytosol] <-> Glycerol [extracellular space]. Glycerol transport via channel, encoded by WP_012851582.1.
- Guanine [extracellular space] + H+ [extracellular space] -> Guanine [cytosol] + H+ [cytosol]. Guanine reversible transport via proton symport, encoded by WP_012850417.1.
- H2O [extracellular space] <-> H2O [cytosol]. H2O transport via diffusion, spontaneous (no gene).
- Hydrogen sulfide [extracellular space] <-> Hydrogen sulfide [cytosol]. H2St, spontaneous (no gene).
- H+ [extracellular space] + Hypoxanthine [extracellular space] -> H+ [cytosol] + Hypoxanthine [cytosol]. Hypoxanthine reversible transport via proton symport, encoded by WP_012850417.1.
- H+ [extracellular space] + Potassium [extracellular space] -> H+ [cytosol] + Potassium [cytosol]. Potassium reversible transport  via proton symport, encoded by WP_041439429.1 or (WP_012852068.1 and WP_041439429.1).
- H+ [extracellular space] + Lactose [extracellular space] <-> H+ [cytosol] + Lactose [cytosol]. Lactose transport via proton symport, no gene assigned.
- L-Lysine [extracellular space] <-> L-Lysine [cytosol]. LYStiDF, encoded by WP_083789997.1.
- Sodium [cytosol] + H+ [extracellular space] -> H+ [cytosol] + Sodium [extracellular space]. Sodium proton antiporter  HNA is 11, encoded by WP_012850478.1 or WP_012852964.1 or WP_012854930.1 or WP_012854931.1 or WP_012854932.1 or WP_083789931.1.
- Ammonium [extracellular space] <-> Ammonium [cytosol]. Ammonia reversible transport, encoded by WP_012852408.1 or WP_012853749.1 (can also be spontaneous).
- Nitric oxide [extracellular space] <-> Nitric oxide [cytosol]. NO transport (diffusion), no gene assigned.
- O2 [extracellular space] <-> O2 [cytosol]. O2 transport  diffusion, spontaneous (no gene).
- Ornithine [extracellular space] <-> Ornithine [cytosol]. Ornithine transport via diffusion, encoded by WP_083789997.1.
- H+ [extracellular space] + Phosphate [extracellular space] <-> H+ [cytosol] + Phosphate [cytosol]. Phosphate reversible transport via symport, encoded by WP_012850968.1.
- H+ [extracellular space] + (R)-Pantothenate [extracellular space] <-> H+ [cytosol] + (R)-Pantothenate [cytosol]. Pantothenate reversible transport via proton symport, encoded by WP_012853492.1.
- H+ [extracellular space] + Putrescine [extracellular space] -> H+ [cytosol] + Putrescine [cytosol]. Putrescine transport in via proton symport, reversible, no gene assigned.
- Spermidine [cytosol] + H+ [extracellular space] -> H+ [cytosol] + Spermidine [extracellular space]. Spermidine transport out via proton antiport, encoded by WP_012855118.1.
- Urea [extracellular space] <-> Urea [cytosol]. Urea transport via facilitate diffusion, encoded by WP_012851582.1 or WP_083789993.1.
- Xanthine [extracellular space] <-> Xanthine [cytosol]. Xanthine reversible transport, no gene assigned.